Organism: Derxia gummosa DSM 723. Proteins placed by automatic annotation (unreviewed entries).

Sub-pathway: L-glutamate 5-semialdehyde from L-glutamate
Step 1 of 2: glutamate 5-kinase (EC 2.7.2.11). Genes: proB (A0A8B6X217)
  L-glutamate + ATP = L-glutamyl 5-phosphate + ADP [RHEA:14877]
Step 2 of 2: glutamate-5-semialdehyde dehydrogenase (EC 1.2.1.41). Genes: proA (A0A8B6X7F6)
  L-glutamate 5-semialdehyde + phosphate + NADP(+) = L-glutamyl 5-phosphate + NADPH + H(+) [RHEA:19541]

Sub-pathway: L-proline from L-glutamate 5-semialdehyde
Step 1 of 1: pyrroline-5-carboxylate reductase (EC 1.5.1.2). Genes: proC (A0A8B6X1Y4)
  L-proline + NADP(+) = (S)-1-pyrroline-5-carboxylate + NADPH + 2 H(+) [RHEA:14109]
  L-proline + NAD(+) = (S)-1-pyrroline-5-carboxylate + NADH + 2 H(+) [RHEA:14105]

Pathway: L-proline biosynthesis (amino-acid biosynthesis) in Derxia gummosa DSM 723.
